Organism: Veillonella denticariosi JCM 15641. Proteins placed by automatic annotation (unreviewed entries).

Member: thymidylate synthase (EC 2.1.1.45). Genes: thyA (VEHSUH05_02440, A0A2S7Z9N9)
  dUMP + (6R)-5,10-methylene-5,6,7,8-tetrahydrofolate = 7,8-dihydrofolate + dTMP [RHEA:12104]

Pathway: dTTP biosynthesis (pyrimidine metabolism) in Veillonella denticariosi JCM 15641.
